AGORA2 Lachnospiraceae nov ERR1022308: Biotin metabolism
Organism: Lachnospiraceae nov ERR1022308
4 reactions and 6 genes.
Reactions are grouped by the subsystem they have in other AGORA2 strains.

reaction | equation | compartment | EC | gene rule | PMID
AMAOTr: adenosylmethionine-8-amino-7-oxononanoate transaminase | 8-Amino-7-oxononanoate + S-Adenosyl-L-methionine ⇌ S-Adenosyl-4-methylthio-2-oxobutanoate + 7,8-Diaminononanoate | cytoplasm | 2.6.1.62 | ERR1022308.contigs.RAST.CDS.5833 | -
DBTS: dethiobiotin synthase | ATP + CO2 + 7,8-Diaminononanoate → ADP + Dethiobiotin + 3 H+ + phosphate | cytoplasm | 6.3.3.3 | ERR1022308.contigs.RAST.CDS.5832 | -
BTS4: Biotin synthase | S-Adenosyl-L-methionine + Dethiobiotin + Sulfur → Biotin + 5-Deoxyadenosine + H+ + L-methionine | cytoplasm | 2.8.1.6 | ERR1022308.contigs.RAST.CDS.5831 | -
BTNCLi: biotin-carboxyl-carrier-protein:carbon-dioxide ligase (ADP-forming) | Holocarboxylase (biotin covalent bound to Lys residue of apoC) + ATP + Bicarbonate → ADP + Carboxybiotin-carboxyl-carrier protein + H+ + phosphate | cytoplasm | - | ERR1022308.contigs.RAST.CDS.1028 and ERR1022308.contigs.RAST.CDS.1847 and ERR1022308.contigs.RAST.CDS.1026 and unknown gene | -

Genes: ERR1022308.contigs.RAST.CDS.5833, ERR1022308.contigs.RAST.CDS.1028, ERR1022308.contigs.RAST.CDS.1847, ERR1022308.contigs.RAST.CDS.1026, ERR1022308.contigs.RAST.CDS.5831, ERR1022308.contigs.RAST.CDS.5832